Alpha-ribazole biosynthesis in Streptomyces cahuitamycinicus

Class: Nucleoside biosynthesis. Proteins placed by automatic annotation (unreviewed entries).

Sub-pathway: alpha-ribazole from 5,6-dimethylbenzimidazole
Step 1 of 2: nicotinate-nucleotide--dimethylbenzimidazole phosphoribosyltransferase (EC 2.4.2.21). Genes: cobT (C1J00_39195, A0A2N8TD34), cobT (C1J00_38995, A0A2N8TD80)
  5,6-dimethylbenzimidazole + nicotinate beta-D-ribonucleotide = alpha-ribazole 5'-phosphate + nicotinate + H(+) [RHEA:11196]
